MapMan bin: Cell wall organisation > cutin and suberin > cuticular lipid formation > alkane-forming pathway > CER1-CER3 alkane-forming complex > aldehyde-generating component CER3
Species: Daucus carota
Database: MapMan bin assignment (PLAZA 5.0)
Identifier: 21.9.1.7.1.2
Parent bin: Cell wall organisation > cutin and suberin > cuticular lipid formation > alkane-forming pathway > CER1-CER3 alkane-forming complex

Genes assigned to this bin (6):
DCAR_016321, DCAR_021381, DCAR_017940, DCAR_009898, DCAR_021379, DCAR_014721
